Organism: Rattus norvegicus (translated from human by orthology)
Evidence: text mining, prediction, high-throughput screens or automatic expansion of pathway diagrams; not curated as such by hand

Text-mined or predicted regulation:
Runx1 regulates transcription of [this gene product] [PAZAR, DoRothEA confidence D; PMID 20019798]
Transcription factors without a cited paper, each regulates transcription of [this gene product]: A0A8I5ZMQ8 [ENCODE-distal, PAZAR, DoRothEA confidence D]; A6K2T4, Cebpb, Ep300, Gtf2b, Jun, Max, Pax5, Polr3a, Rad21, Smc3 [ENCODE-distal]; Egr1, Ets1, Gata2, Gata3, Tal1, Tfap2c [PAZAR, DoRothEA confidence D]; Foxa1 [HOCOMOCO, JASPAR, PAZAR, DoRothEA confidence C]; Jund [ENCODE-distal, ENCODE-proximal]; Tbp [ENCODE-proximal]

Target: Rgs1
Identifier: P97844
Protein name: Regulator of G protein signaling 1